Pathway: Basal transcription factors - Trichoderma atroviride
KEGG pathway tatv03022
Organism: Trichoderma atroviride (Eukaryotes > Fungi > Ascomycetes > Sordariomycetes)
Derived from the reference map by orthology, which does not show that the pathway is active here.
Class: Genetic Information Processing > Transcription

Genes:
TrAtP1_011057 (25778310): (RefSeq) uncharacterized protein [K02202; EC 2.7.11.22, 2.7.11.23]
TrAtP1_008796 (25781730): transcription initiation factor TFIID TATA-box-binding protein [K03120]
TrAtP1_001062 (25781101): transcription initiation factor TFIIA small subunit [K03123]
TrAtP1_007760 (25780725): transcription initiation factor TFIIB [K03124]
TrAtP1_008333 (25778540): transcription initiation factor TFIID subunit 12 [K03126]
TrAtP1_000454 (25780873): transcription initiation factor TFIID subunit 13 [K03127]
TrAtP1_006678 (25780574): transcription initiation factor TFIID subunit 2 [K03128]
TrAtP1_010874 (25784930): transcription initiation factor TFIID subunit 5 [K03130]
TrAtP1_007837 (25776712): transcription initiation factor TFIID subunit 7 [K03132]
TrAtP1_009317 (25777096): transcription initiation factor TFIID subunit 10 [K03134]
TrAtP1_011724 (25778212): transcription initiation factor TFIID subunit 11 [K03135]
TrAtP1_010982 (25783066): transcription initiation factor TFIIE subunit alpha [K03136]
TrAtP1_008822 (25778009): transcription initiation factor TFIIE subunit beta [K03137]
TrAtP1_005835 (25786281): transcription initiation factor TFIIF subunit alpha [K03138]
TrAtP1_001169 (25776756): transcription initiation factor TFIIF subunit beta [K03139; EC 5.6.2.-]
TrAtP1_005470 (25781297): transcription initiation factor TFIID/TFIIF subunit [K03140]
TrAtP1_012563 (25776172): transcription initiation factor TFIIH subunit 1 [K03141]
TrAtP1_004115 (25785381): transcription initiation factor TFIIH subunit 2 [K03142]
TrAtP1_003736 (25777949): transcription initiation factor TFIIH subunit 3 [K03143]
TrAtP1_008499 (25777983): transcription initiation factor TFIIH subunit 4 [K03144]
TrAtP1_010693 (25784951): cyclin H [K06634]
TrAtP1_006753 (25777504): CDK-activating kinase assembly factor MAT1 [K10842]
TrAtP1_004575 (25778638): (RefSeq) uncharacterized protein [K10843; EC 5.6.2.4]
TrAtP1_009877 (25777675): (RefSeq) uncharacterized protein [K10844; EC 5.6.2.3]
TrAtP1_006808 (25785650): TFIIH basal transcription factor complex TTD-A subunit [K10845]
TrAtP1_007933 (25785007): transcription initiation factor TFIID subunit 3 [K14650]
TrAtP1_006712 (25777502): (RefSeq) uncharacterized protein [K23358; EC 2.3.1.48]
